Gut microbiome atlas model msp_1159: Glycerophospholipid metabolism
Organism: unclassified Collinsella (metagenomic species pangenome msp_1159)
8 reactions.
The model file names no subsystems; reactions are grouped by the subsystem or pathway that their identifiers have in BiGG, VMH, KEGG or MetaCyc, so a group may be only a fragment of its pathway.

1. Ethanolamine ammonia-lyase (rxn00539), EC 4.3.1.7
   Aminoethanol => NH3 + Acetaldehyde  (cytosol)

2. sn-Glycerol-3-phosphate:NAD+ 2-oxidoreductase (rxn00611), EC 1.1.1.8, 1.1.1.94, 1.1.1.261
   NADH + H+ + Glycerone-phosphate => NAD + Glycerol-3-phosphate  (cytosol)

3. CDPdiacylglycerol:sn-glycerol-3-phosphate 3-phosphatidyltransferase (rxn06045), EC 2.7.8.5
   Glycerol-3-phosphate + CDP-diacylglycerol => CMP + Phosphatidylglycerophosphate  (cytosol)

4. CTP:phosphatidate cytidyltransferase (rxn06043), EC 2.7.7.41
   CTP + 1,2-diacyl-sn-glycerol 3-phosphate <=> PPi + CDP-diacylglycerol  (cytosol)

5. rxn06081, EC 2.7.8.-
   CDP-diacylglycerol + Phosphatidylglycerol => CMP + Cardiolipin  (cytosol)

6. S-Adenosyl-L-methionine:phosphatidyl-N-methylethanolamine (rxn05970), EC 2.1.1.71
   S-Adenosyl-homocysteine + H+ + Lecithin => S-Adenosyl-L-methionine + Phosphatidyl-N-dimethylethanolamine  (cytosol)

7. S-Adenosyl-L-methionine:phosphatidylethanolamine N-methyltransferase (rxn06091), EC 2.1.1.17
   S-Adenosyl-L-methionine + Phosphatidylethanolamine => S-Adenosyl-homocysteine + H+ + Phosphatidyl-N-methylethanolamine  (cytosol)

8. S-Adenosyl-L-methionine:phosphatidyl-N-methylethanolamine (rxn06376), EC 2.1.1.71
   S-Adenosyl-L-methionine + Phosphatidyl-N-methylethanolamine <=> S-Adenosyl-homocysteine + Phosphatidyl-N-dimethylethanolamine  (cytosol)